One subsystem of 16bestgem Undaria pinnatifida, a genome-scale metabolic model of Undaria pinnatifida: 3 reactions and 8 genes.

- H+ + pyruvate + 2-oxobutanoate → (S)-2-aceto-2-hydroxybutanoate + CO2 in the cytosol. 2-aceto-2-hydroxy-butyrate synthase, encoded by UNPIN0154CG0200.
- L-isoleucine + 2-oxoglutarate ⇌ L-glutamate + (3S)-3-methyl-2-oxopentanoate in the cytosol. L-Isoleucine:2-oxoglutarate aminotransferase, encoded by (UNPIN0010CG0320) or (UNPIN0764CG0060 and UNPIN0338CG0040) or (UNPIN0012CG0270) or (UNPIN0764CG0060 and UNPIN1595CG0010 and UNPIN0338CG0040) or (UNPIN1595CG0010).
- (R)-2,3-dihydroxy-3-methylpentanoate → (3S)-3-methyl-2-oxopentanoate + H2O in the cytosol. 2,3-Dihydroxy-3-methylvalerate dehydratase, encoded by UNPIN0461CG0050 and UNPIN2777CG0010.

Genes: UNPIN0154CG0200, UNPIN0010CG0320, UNPIN0764CG0060, UNPIN0338CG0040, UNPIN0012CG0270, UNPIN1595CG0010, UNPIN0461CG0050, UNPIN2777CG0010

Subsystem: L-isoleucine biosynthesis IV